Organism: Acipenser ruthenus. Proteins placed by automatic annotation (unreviewed entries).

Other members. Genes: EOD39_5119 (A0A444UFE9)

Pathway: 2-deoxy-D-ribose 1-phosphate degradation (carbohydrate degradation) in Acipenser ruthenus.
